# Lysine degradation - Rhodoluna sp. KAS3
KEGG pathway rhok00310
Organism: Rhodoluna sp. KAS3 (Prokaryotes > Bacteria > Actinomycetota > Rhodoluna)
Derived from the reference map by orthology, which does not show that the pathway is active here.
Only part of this genome's gene assignments is listed here.
Class: Metabolism > Amino acid metabolism

## Reactions
- 5-Oxopentanoate <=> Glutarate. 5-Oxopentanoate + NAD+ + H2O <=> Glutarate + NADH + H+ (R02401, EC 1.2.1.20). Catalysed by succinate-semialdehyde dehydrogenase / glutarate-semialdehyde dehydrogenase: gabD2 (RKAS3_03330), RKAS3_10330.
- Acetoacetyl-CoA => Acetyl-CoA. 2 Acetyl-CoA <=> CoA + Acetoacetyl-CoA (R00238, EC 2.3.1.9). Catalysed by acetyl-CoA C-acetyltransferase: yhfS (RKAS3_00540).
- Enzyme N6-(dihydrolipoyl)lysine => Enzyme N6-(lipoyl)lysine. Enzyme N6-(dihydrolipoyl)lysine + NAD+ <=> Enzyme N6-(lipoyl)lysine + NADH + H+ (R07618, EC 1.8.1.4). Catalysed by dihydrolipoyl dehydrogenase: pdhD (RKAS3_06760).
